# Solute transport > carrier-mediated transport > MFS superfamily > ATP:ADP antiporter (NTT)

Organism: Acer truncatum
Source: MapMan bin assignment (PLAZA 5.0)

Genes assigned to this bin (1):
- Atru.chr1.3161

Identifier: 24.2.2.14
Parent bin: Solute transport > carrier-mediated transport > MFS superfamily
